Organism: Sus scrofa
Source: Rat Genome Database Pathway Ontology annotations
Evidence codes: ISO sequence orthology

Genes annotated directly: ISO from SMPDB (8):
- GOT1 (glutamic-oxaloacetic transaminase 1)
- GCLM (glutamate-cysteine ligase modifier subunit)
- CARS1 (cysteinyl-tRNA synthetase 1)
- MPST (mercaptopyruvate sulfurtransferase)
- CDO1 (cysteine dioxygenase type 1)
- GCLC (glutamate-cysteine ligase catalytic subunit)
- CTNS (cystinosin, lysosomal cystine transporter)
- CTH (cystathionine gamma-lyase)

Pathway: ocular nonnephropathic cystinosis pathway
A variant of the classic nephropathic cystinosis type.
Identifier: PW:0002218
Synonyms: ocular non-nephropathic cystinosis pathway
Parent terms: is a cystinosis pathway
